2-oxoglutarate decarboxylation to succinyl-CoA

Organism: Solanum lycopersicum
Source: TomatoCyc table of 20230103 (computationally predicted pathway/genome database)

Identifier: PWY-5084
Synonyms: 2-oxoglutarate dehydrogenase complex; 2-ketoglutarate dehydrogenase complex; 2-oxoglutarate dehydrogenase system; 2-ketoglutarate dehydrogenase system; α-ketoglutarate dehydrogenase system
Pathway class: Respiration
Evidence in the reference record: experimental

Summary (from the reference record of this pathway):
General Information: 2-oxo acid dehydrogenase complexes convert 2-oxo acids to the corresponding acyl-CoA derivatives and produce NADH and CO2 in an irreversible reaction. Five members of this family are known at present, including the pyruvate decarboxylase complex (PDHC, see pyruvate decarboxylation to acetyl CoA), the α-ketoglutarate dehydrogenase complex (OGDHC; this pathway) and the glycine decarboxylase complex (GDHC; see photorespiration). They all function at strategic points in (usually aerobic) catabolic pathways and are subject to stringent control [PMID 9655933]. With the exception of GDHC, the 2-oxo acid dehydrogenase complexes share a common structure. They consist of three main components, namely a 2-oxo acid dehydrogenase (E1), a dihydrolipoamide acyltransferase (E2), and dihydrolipoamide dehydrogenase (E3). In mitochondria, the E1 component is a heterodimer composed of two subunits. E1, which contains a thiamin diphosphate cofactor, catalyzes the binding of the 2-oxo acid to the lipoyl group of E2, which then transfers an acyl group (the nature of the acyl group depends on the particular enzyme) to coenzyme A, forming an acyl-CoA, while reducing the lipoyl group to dihydrolipoyl. E3 then transfers the protons to NAD+, forming NADH and restoring the dihydrolipoyllysine group back to lipoyllysine. The pathway illustrated here presents the reactions catalyzed by the α-ketoglutarate dehydrogenase complex, a key enzyme of the TCA cycle II (plants and fungi). These reactions are summarized by the general reaction 2-oxoglutarate + coenzyme A + NAD+ → succinyl-CoA + CO2 + NADH.

Reactions in order:
1. 2-oxoglutarate + a [2-oxoglutarate dehydrogenase E2 protein] N6-lipoyl-L-lysine + H+ => a [2-oxoglutarate dehydrogenase E2 protein] N6-S-succinyldihydrolipoyl-L-lysine + CO2 (EC 1.2.4.2; 2OXOGLUTDECARB-RXN)
   enzyme: 2-oxoglutarate decarboxylase, encoded by Solyc04g011350.3, Solyc05g054640.4
   follows step 3
2. coenzyme A + a [2-oxoglutarate dehydrogenase E2 protein] N6-S-succinyldihydrolipoyl-L-lysine => succinyl-CoA + a [2-oxoglutarate dehydrogenase E2 protein] N6-dihydrolipoyl-L-lysine (EC 2.3.1.61; RXN0-1147)
   enzyme: dihydrolipoyltranssuccinylase, encoded by Solyc07g064800.3, Solyc12g005080.2
3. a [2-oxoglutarate dehydrogenase E2 protein] N6-dihydrolipoyl-L-lysine + NAD+ => a [2-oxoglutarate dehydrogenase E2 protein] N6-lipoyl-L-lysine + NADH + H+ (EC 1.8.1.4; RXN-7716)
   enzyme: dihydrolipoyl dehydrogenase, encoded by Solyc12g099100.2, Solyc11g071440.3, Solyc05g053300.3, Solyc05g053100.3, Solyc01g100360.4

Genes (9): Solyc04g011350, Solyc05g054640, Solyc07g064800, alpha-kGDH, Solyc12g099100, Solyc11g071440, Solyc05g053300, Solyc05g053100, Solyc01g100360
